Fatty acid biosynthesis in Meira miltonrushii

Class: Lipid metabolism. Proteins placed by automatic annotation (unreviewed entries).

Member: very-long-chain (3R)-3-hydroxyacyl-CoA dehydratase (EC 4.2.1.134). Genes: FA14DRAFT_118383 (A0A316VJN6)
  a very-long-chain (3R)-3-hydroxyacyl-CoA = a very-long-chain (2E)-enoyl-CoA + H2O [RHEA:45812]
Member: very-long-chain 3-oxoacyl-CoA reductase (EC 1.1.1.330). Genes: FA14DRAFT_163186 (A0A316VM68)
  a very-long-chain (3R)-3-hydroxyacyl-CoA + NADP(+) = a very-long-chain 3-oxoacyl-CoA + NADPH + H(+) [RHEA:48680]
